One subsystem of AGORA2 Leuconostoc pseudomesenteroides ERR2221296, a genome-scale metabolic model of Leuconostoc pseudomesenteroides ERR2221296, version 2.01: 4 reactions and 4 genes.
Reactions are grouped by the subsystem they have in other AGORA2 strains.

1. Alanyl Aminopeptidase (Cys-Gly), EC 3.4.11.1, 3.4.11.2, 3.4.11.23, 3.4.13.-, 3.4.13.18
   L-cysteinylglycine + H2O => L-cysteine + Glycine  (cytoplasm)
   Genes: ERR2221296.contigs.RAST.CDS.1244 or ERR2221296.contigs.RAST.CDS.954
   Rhea 28786; KEGG R00899; MetaNetX MNXR95828

2. Gamma-Glutamylcysteine Synthetase, EC 6.3.2.2
   ATP + L-cysteine + L-glutamate => ADP + gamma-L-Glutamyl-L-cysteine + H+ + phosphate  (cytoplasm)
   Genes: ERR2221296.contigs.RAST.CDS.1376
   Rhea 13288; KEGG R00894; MetaNetX MNXR100074

3. Gamma-glutamyltransferase, EC 2.3.2.2
   L-cysteinylglycine + L-glutamate => Reduced glutathione + H2O  (cytoplasm)
   MetaNetX MNXR31648

4. Glutathione Peroxidase, EC 1.11.1.9
   2 Reduced glutathione + Hydrogen peroxide => Oxidized glutathione + 2 H2O  (cytoplasm)
   Genes: ERR2221296.contigs.RAST.CDS.1046
   MetaNetX MNXR2828

Genes: ERR2221296.contigs.RAST.CDS.1244, ERR2221296.contigs.RAST.CDS.954, ERR2221296.contigs.RAST.CDS.1376, ERR2221296.contigs.RAST.CDS.1046

Subsystem: Glutathione metabolism